Organism: Haemonchus placei. Proteins placed by automatic annotation (unreviewed entries).

Member: diacylglycerol O-acyltransferase (EC 2.3.1.20); retinol O-fatty-acyltransferase (EC 2.3.1.76). Genes: HPLM_LOCUS7802 (A0A0N4WBI2)
  1,3-di-(9Z-octadecenoyl)-glycerol + (9Z)-octadecenoyl-CoA = 1,2,3-tri-(9Z-octadecenoyl)-glycerol + CoA [RHEA:38435]
  2,3-di-(9Z)-octadecenoyl-sn-glycerol + (9Z)-octadecenoyl-CoA = 1,2,3-tri-(9Z-octadecenoyl)-glycerol + CoA [RHEA:38439]
  1,2-di-(9Z-octadecenoyl)-sn-glycerol + hexadecanoyl-CoA = 1,2-di-(9Z)-octadecenoyl-3-hexadecanoyl-sn-glycerol + CoA [RHEA:38163]
  all-trans-retinol + hexadecanoyl-CoA = all-trans-retinyl hexadecanoate + CoA [RHEA:38175]
  an acyl-CoA + a 1,2-diacyl-sn-glycerol = a triacyl-sn-glycerol + CoA [RHEA:10868]
  1-octadecanoyl-2-(5Z,8Z,11Z,14Z-eicosatetraenoyl)-sn-glycerol + (9Z)-octadecenoyl-CoA = 1-octadecanoyl-2-(5Z,8Z,11Z,14Z)-eicosatetraenoyl-3-(9Z)-octadecenoyl-sn-glycerol + CoA [RHEA:38307]
  1-O-(9Z-octadecyl)-3-(9Z-octadecenoyl)-glycerol + (9Z)-octadecenoyl-CoA = 1-O-(9Z-octadecenyl)-2,3-di-(9Z-octadecenoyl)glycerol + CoA [RHEA:55344]
  1-O-(9Z-octadecenyl)-glycerol + (9Z)-octadecenoyl-CoA = 1-O-(9Z-octadecyl)-3-(9Z-octadecenoyl)-glycerol + CoA [RHEA:55340]
  hexadecane-1,2-diol + 2 hexadecanoyl-CoA = 1,2-O,O-dihexadecanoyl-1,2-hexadecanediol + 2 CoA [RHEA:38211]
  all-trans-retinol + an acyl-CoA = an all-trans-retinyl ester + CoA [RHEA:11488]
  2-(9Z-octadecenoyl)-glycerol + hexadecanoyl-CoA = 1-hexadecanoyl-2-(9Z-octadecenoyl)-sn-glycerol + CoA [RHEA:38071]
  1,2-di-(9Z-octadecenoyl)-glycerol + (9Z)-octadecenoate + H(+) = 1,2,3-tri-(9Z-octadecenoyl)-glycerol + H2O [RHEA:38379]
  13-cis-retinol + hexadecanoyl-CoA = 13-cis-retinyl hexadecanoate + CoA [RHEA:55296]
  2-(9Z-octadecenoyl)-glycerol + (9Z)-octadecenoyl-CoA = 1,2-di-(9Z-octadecenoyl)-sn-glycerol + CoA [RHEA:37911]
  1-(9Z-octadecenoyl)-glycerol + (9Z)-octadecenoyl-CoA = 1,2-di-(9Z-octadecenoyl)-glycerol + CoA [RHEA:37915]
  hexadecan-1-ol + hexadecanoyl-CoA = hexadecyl hexadecanoate + CoA [RHEA:38167]
  hexadecane-1,2-diol + hexadecanoyl-CoA = 2-hydroxyhexadecyl hexadecanoate + CoA [RHEA:38171]
  1,2-di-(9Z-octadecenoyl)-sn-glycerol + (9Z)-octadecenoyl-CoA = 1,2,3-tri-(9Z-octadecenoyl)-glycerol + CoA [RHEA:38219]

Pathway: glycerolipid metabolism (lipid metabolism) in Haemonchus placei.
